Pantothenate biosynthesis II

Organism: Aegilops tauschii
Source: Plant Reactome R-ATA-1119544; GO: pantothenate biosynthetic process (GO:0015940)

Inferred computationally, by protein orthology, from the curated rice pathway; names of forms and residue numbers follow that pathway's proteins.

Parent pathway: Cofactor biosyntheses

Steps:

Step 1. Branched-chain amino acid aminotransferase
Equation: 2OG + L-Val → KIV + L-Glu
Location: cytosol
Enzyme or catalyst: branched-chain-amino-acid transaminase, branched-chain-amino-acid:2-oxoglutarate transaminase activity (EC 2.6.1.42)
Where:
  2OG = 2-oxoglutarate(2-)
  L-Val = L-valine zwitterion
  KIV = 3-methyl-2-oxobutanoate
  L-Glu = L-glutamate(1-)
  branched-chain-amino-acid transaminase = any of AET1Gv20529200, LOC109763560, LOC109762640
Follows, from another pathway: dihydroxy-acid dehydratase (in Valine biosynthesis)

Members (3): AET1Gv20529200, LOC109762640, LOC109763560